# Carbon fixation in photosynthetic organisms - Synechocystis sp. PCC 6803
KEGG pathway syz00710
Organism: Synechocystis sp. PCC 6803 (Prokaryotes > Bacteria > Cyanobacteriota > Synechocystis)
Derived from the reference map by orthology, which does not show that the pathway is active here.
Class: Metabolism > Energy metabolism

Reductive pentose phosphate cycle (Calvin cycle) (module M00165, complete in this genome):
1. CO2 + D-Ribulose 1,5-bisphosphate => 3-Phospho-D-glycerate. D-Ribulose 1,5-bisphosphate + CO2 + H2O <=> 2 3-Phospho-D-glycerate (R00024, EC 4.1.1.39). Catalysed by ribulose-bisphosphate carboxylase large chain: rbcL (MYO_122490); ribulose-bisphosphate carboxylase small chain: rbcS (MYO_122510).
2. 3-Phospho-D-glycerate => 3-Phospho-D-glyceroyl phosphate. ATP + 3-Phospho-D-glycerate <=> ADP + 3-Phospho-D-glyceroyl phosphate (R01512, EC 2.7.2.3). Catalysed by phosphoglycerate kinase: pgk (MYO_119680).
3. 3-Phospho-D-glyceroyl phosphate => D-Glyceraldehyde 3-phosphate. D-Glyceraldehyde 3-phosphate + Orthophosphate + NAD+ <=> 3-Phospho-D-glyceroyl phosphate + NADH + H+ (R01061, EC 1.2.1.12, 1.2.1.59). Catalysed by glyceraldehyde 3-phosphate dehydrogenase (phosphorylating): gap1 (MYO_110440); glyceraldehyde-3-phosphate dehydrogenase (NAD(P)+) (phosphorylating): gap2 (MYO_129570). Alternatively: D-Glyceraldehyde 3-phosphate + Orthophosphate + NADP+ <=> 3-Phospho-D-glyceroyl phosphate + NADPH + H+ (R01063, EC 1.2.1.59). Catalysed by glyceraldehyde-3-phosphate dehydrogenase (NAD(P)+) (phosphorylating): gap2.
4. D-Glyceraldehyde 3-phosphate <=> Glycerone phosphate (R01015, EC 5.3.1.1). Catalysed by triosephosphate isomerase (TIM): tpi (MYO_122000).
5. D-Glyceraldehyde 3-phosphate + Glycerone phosphate => D-Fructose 1,6-bisphosphate. D-Fructose 1,6-bisphosphate <=> Glycerone phosphate + D-Glyceraldehyde 3-phosphate (R01068, EC 4.1.2.13). Catalysed by fructose-bisphosphate aldolase, class I: fda (MYO_118460); fructose-bisphosphate aldolase, class II: cbbA (MYO_122430).
6. D-Fructose 1,6-bisphosphate => D-Fructose 6-phosphate. D-Fructose 1,6-bisphosphate + H2O <=> D-Fructose 6-phosphate + Orthophosphate (R00762, EC 3.1.3.11). Catalysed by fructose-1,6-bisphosphatase I: fbp (MYO_118610); fructose-1,6-bisphosphatase II / sedoheptulose-1,7-bisphosphatase: glpX (MYO_114250).
7. D-Fructose 6-phosphate + D-Glyceraldehyde 3-phosphate <=> D-Erythrose 4-phosphate + D-Xylulose 5-phosphate (R01067, EC 2.2.1.1). Catalysed by transketolase: tktA (MYO_17410).
8. D-Erythrose 4-phosphate + Glycerone phosphate => Sedoheptulose 1,7-bisphosphate. Sedoheptulose 1,7-bisphosphate <=> Glycerone phosphate + D-Erythrose 4-phosphate (R01829, EC 4.1.2.13). Catalysed by fructose-bisphosphate aldolase, class I: fda; fructose-bisphosphate aldolase, class II: cbbA.
9. From the product of step 7: D-Erythrose 4-phosphate + D-Fructose 6-phosphate => Sedoheptulose 7-phosphate + D-Glyceraldehyde 3-phosphate. Sedoheptulose 7-phosphate + D-Glyceraldehyde 3-phosphate <=> D-Erythrose 4-phosphate + D-Fructose 6-phosphate (R08575, EC 2.2.1.2). Catalysed by transaldolase: talB (MYO_12370).
10. From the product of step 8: Sedoheptulose 1,7-bisphosphate => Sedoheptulose 7-phosphate. Sedoheptulose 1,7-bisphosphate + H2O <=> Sedoheptulose 7-phosphate + Orthophosphate (R01845, EC 3.1.3.11, 3.1.3.37). Catalysed by fructose-1,6-bisphosphatase II / sedoheptulose-1,7-bisphosphatase: glpX.
11. Sedoheptulose 7-phosphate + D-Glyceraldehyde 3-phosphate <=> D-Ribose 5-phosphate + D-Xylulose 5-phosphate (R01641, EC 2.2.1.1). Catalysed by transketolase: tktA.
12. D-Ribose 5-phosphate <=> D-Ribulose 5-phosphate (R01056, EC 5.3.1.6). Catalysed by ribose 5-phosphate isomerase A: rpiA (MYO_124750); ribose 5-phosphate isomerase B: rpiB (MYO_117710).
13. From the product of step 11: D-Xylulose 5-phosphate => D-Ribulose 5-phosphate. D-Ribulose 5-phosphate <=> D-Xylulose 5-phosphate (R01529, EC 5.1.3.1). Catalysed by ribulose-phosphate 3-epimerase: cfxE (MYO_115760).
14. D-Ribulose 5-phosphate => D-Ribulose 1,5-bisphosphate. ATP + D-Ribulose 5-phosphate <=> ADP + D-Ribulose 1,5-bisphosphate (R01523, EC 2.7.1.19). Catalysed by phosphoribulokinase: prk (MYO_119010).

CAM (Crassulacean acid metabolism), dark (module M00168, complete in this genome):
1. Phosphoenolpyruvate + CO2 => Oxaloacetate. Orthophosphate + Oxaloacetate <=> H2O + Phosphoenolpyruvate + CO2 (R00345, EC 4.1.1.31). Catalysed by phosphoenolpyruvate carboxylase: ppc (MYO_118360).
2. Oxaloacetate => (S)-Malate. (S)-Malate + NAD+ <=> Oxaloacetate + NADH + H+ (R00342, EC 1.1.1.37). Catalysed by malate dehydrogenase: citH (MYO_125320).

Compounds on the reference map, across all species:
H2O; CO2; Pyruvate; Oxaloacetate; L-Alanine; L-Aspartate; Phosphoenolpyruvate; D-Fructose 6-phosphate; Glycerone phosphate; D-Ribose 5-phosphate; D-Glyceraldehyde 3-phosphate; (S)-Malate; 3-Phospho-D-glycerate; D-Ribulose 5-phosphate; D-Xylulose 5-phosphate; 3-Phospho-D-glyceroyl phosphate; D-Erythrose 4-phosphate; D-Fructose 1,6-bisphosphate; Sedoheptulose 1,7-bisphosphate; D-Ribulose 1,5-bisphosphate; Sedoheptulose 7-phosphate

Modules complete in this genome:
  CAM (Crassulacean acid metabolism), dark (M00168)
  Reductive pentose phosphate cycle (Calvin cycle) (M00165)

Related pathways:
  Glycolysis / Gluconeogenesis; Phenylalanine, tyrosine and tryptophan biosynthesis; Glyoxylate and dicarboxylate metabolism; Other carbon fixation pathways
